One subsystem of 7962 (GEMsforTrophicLevels), a genome-scale metabolic model of Cyprinus carpio: 4 reactions and 3 genes.

- 2 aquacob(III)alamin + NADH -> 2 cob(II)alamin + H+ + 2 H2O + NAD+ in the cytosol. HMR_8613, no gene assigned.
- cob(II)alamin + SAM -> SAH + Methylcobalamin in the cytosol. Methionine Synthase (EC 2.1.1.13), no gene assigned. PMID 10377254.
- cob(II)alamin + NADH <-> cob(I)alamin + H+ + NAD+ in the mitochondria. HMR_8615 (EC 2.5.1.17), encoded by ENSCCRG00000002156 or ENSCCRG00000039106 or ENSCCRG00000051143.
- ATP + cob(I)alamin + H+ <-> cobamide-coenzyme + triphosphate in the mitochondria. HMR_8616 (EC 2.5.1.17), encoded by ENSCCRG00000002156 or ENSCCRG00000039106 or ENSCCRG00000051143.

Subsystem: Vitamin B12 metabolism